One subsystem of EMBL GEMs Roseovarius nubinhibens ISM, a genome-scale metabolic model of Roseovarius nubinhibens ISM: 3 reactions and 1 gene.
The model file names no subsystems; reactions are grouped by the subsystem or pathway that their identifiers have in BiGG, VMH, KEGG or MetaCyc, so a group may be only a fragment of its pathway.

reaction | equation | compartment | EC | gene rule | PMID
Dehydrogluconokinase | ATP + 2 H+ + 2-Dehydro-D-gluconate => ADP + 6-Phospho-2-dehydro-D-gluconate | cytosol | 2.7.1.13 | - | -
Phosphogluconate 2 dehydrogenase | NADPH + 6-Phospho-2-dehydro-D-gluconate <=> 6-Phospho-D-gluconate + 2 H+ + NADP+ | cytosol | 1.1.1.43 | WP_009815411.1 | -
GADktpp | FAD [cytosol] + D-Gluconate [periplasm] <=> FADH2 [cytosol] + 2-Dehydro-D-gluconate [periplasm] | several | 1.1.99.3 | - | -

Subsystem: Glycolysis